Coenzyme metabolism > chlorophyll metabolism > chlorophyll homeostasis
Schrenkiella parvula, MapMan bin assignment (PLAZA 5.0)

Identifier: 7.13.3
Parent bin: Coenzyme metabolism > chlorophyll metabolism
Child terms with annotated genes: Coenzyme metabolism > chlorophyll metabolism > chlorophyll homeostasis > regulatory factor (BCM) (2)

Coenzyme metabolism > chlorophyll metabolism > chlorophyll homeostasis > regulatory factor (BCM) (2):
- Sp7g16270
- Sp4g17480
